Malonyl-CoA biosynthesis in Palleronia salina

Class: Lipid metabolism. Proteins placed by automatic annotation (unreviewed entries).

Sub-pathway: malonyl-CoA from acetyl-CoA
Step 1 of 1: biotin carboxylase (EC 6.3.4.14). Genes: SAMN04488012_108127 (A0A1M6IVQ5)
  N(6)-biotinyl-L-lysyl-[protein] + hydrogencarbonate + ATP = N(6)-carboxybiotinyl-L-lysyl-[protein] + ADP + phosphate + H(+) [RHEA:13501]
Step 1 of 1: acetyl-CoA carboxytransferase (EC 2.1.3.15). Genes: accD (SAMN04488012_10236, A0A1M6CG28), accA (SAMN04488012_102488, A0A1M6DQZ7)
  N(6)-carboxybiotinyl-L-lysyl-[protein] + acetyl-CoA = N(6)-biotinyl-L-lysyl-[protein] + malonyl-CoA [RHEA:54728]
